A KEGG organism pathway
Organism: Struthio camelus australis (South African ostrich) (Eukaryotes > Animals > Birds > Palaeognathae)
Derived from the reference map by orthology, which does not show that the pathway is active here.

Interactions and regulation (reference wiring, genes placed by orthology):
* DNASE2B indirectly inhibits DNA.
* DNA indirectly activates DDX58.
* DNA activates DDX41.
* DDX41 activates TMEM173.
* DDX58 activates 104148594 [MAVS].
* 104148594 [MAVS] indirectly activates NFKB1.
* 104148594 [MAVS] binds TMEM173.
* NFKB1 induces expression of IL6.
* SAMHD1 indirectly inhibits DNA.
* ADAR indirectly inhibits DNA.
* Cyclic GMP-AMP activates TMEM173 by binding.
* The complex of ZDHHC1 + TMEM173 activates TBK1 and IKBKE.
* RIPK1 activates CHUK/IKBKB by phosphorylation.
* CHUK/IKBKB phosphorylates NFKBIA.
* NFKBIA dissociates from NFKB1.
* NFKB1 induces expression of 104146236 [CCL4]/104146234 [CCL4] and CCL5.
* 104149788 [NLRP3] activates the complex of RIPK1 + 104146224 [CASP1] + CASP8/104150169 [CASP8].
* CASP8/104150169 [CASP8] activates CASP3/CASP7.
* CASP3/CASP7 activates DFNA5.
* 104146224 [CASP1] activates IL1B and IL18.

Genes:
* POLR3A (104152612): DNA-directed RNA polymerase III subunit RPC1 [K03018; EC 2.7.7.6]
* POLR3B (104147369): DNA-directed RNA polymerase III subunit RPC2 [K03021; EC 2.7.7.6]
* POLR3C (104146156): DNA-directed RNA polymerase III subunit RPC3 [K03023]
* POLR3E (104149655): DNA-directed RNA polymerase III subunit RPC5 [K14721]
* POLR1C (104151690): LOW QUALITY PROTEIN: DNA-directed RNA polymerases I and III subunit RPAC1 [K03027]
* 104154053: DNA-directed RNA polymerases I and III subunit RPAC2-like [K03020]
* POLR3H (104137906): DNA-directed RNA polymerase III subunit RPC8 [K03022]
* POLR3G (104150159): DNA-directed RNA polymerase III subunit RPC7 [K03024]
* POLR3F (104142922): DNA-directed RNA polymerase III subunit RPC6 [K03025]
* POLR2E (104139529): DNA-directed RNA polymerases I, II, and III subunit RPABC1 [K03013]
* POLR2F (104137947): DNA-directed RNA polymerases I, II, and III subunit RPABC2 [K03014]
* POLR2H (104148848): DNA-directed RNA polymerases I, II, and III subunit RPABC3 [K03016]
* POLR2K (104144790): DNA-directed RNA polymerases I, II, and III subunit RPABC4 [K03009]
* DDX58 (104145884): probable ATP-dependent RNA helicase DDX58 [K12646; EC 5.6.2.6]
* 104148594: uncharacterized protein LOC104148594 [K12648]
* NFKB1 (104153443): nuclear factor NF-kappa-B p105 subunit isoform X1 [K02580]
* IL6 (104145141): interleukin-6 [K05405]
* G3BP1 (104151063): ras GTPase-activating protein-binding protein 1 isoform X1 [K17265; EC 5.6.2.5, 5.6.2.3]
* TMEM173 (104150480): stimulator of interferon genes protein [K12654]
* ZDHHC1 (104154128): probable palmitoyltransferase ZDHHC1 isoform X1 [K20027; EC 2.3.1.225]
* DDX41 (104138137): probable ATP-dependent RNA helicase DDX41 [K13116; EC 5.6.2.7]
* TBK1 (104142062): serine/threonine-protein kinase TBK1 [K05410; EC 2.7.11.10]
* IKBKE (104142394): inhibitor of nuclear factor kappa-B kinase subunit epsilon [K07211; EC 2.7.11.10]
* IFNB1 (104145483): interferon beta [K05414]
* 104147423: interferon alpha-2-like [K05414]
* 104152576: interferon type B-like [K05415]
* RIPK1 (104146121): receptor-interacting serine/threonine-protein kinase 1 [K02861; EC 2.7.11.1]
* CHUK (104149540): inhibitor of nuclear factor kappa-B kinase subunit alpha isoform X1 [K04467; EC 2.7.11.10]
* IKBKB (104148759): inhibitor of nuclear factor kappa-B kinase subunit beta [K07209; EC 2.7.11.10]
* NFKBIA (104141593): NF-kappa-B inhibitor alpha [K04734]
* 104146236: C-C motif chemokine 4 homolog [K12964]
* 104146234: C-C motif chemokine 3-like [K12964]
* CCL5 (104146235): C-C motif chemokine 5 isoform X1 [K12499]
* 104149788: NACHT, LRR and PYD domains-containing protein 3-like [K12800]
* CASP8 (104150167): caspase-8 [K04398; EC 3.4.22.61]
* 104150169: caspase-8-like [K04398; EC 3.4.22.61]
* 104146224: caspase-1-like [K01370; EC 3.4.22.36]
* MLKL (104147218): mixed lineage kinase domain-like protein [K08849; EC 2.7.11.1]
* CASP3 (104145229): caspase-3 isoform X1 [K02187; EC 3.4.22.56]
* CASP7 (104140098): caspase-7 [K04397; EC 3.4.22.60]
* DFNA5 (104145108): non-syndromic hearing impairment protein 5 isoform X1 [K22146]
* IL1B (104148037): interleukin-1 beta [K04519]
* IL18 (104141092): interleukin-18 [K05482]
* ADAR (104141639): double-stranded RNA-specific adenosine deaminase [K12968; EC 3.5.4.37]
* SAMHD1 (104146958): deoxynucleoside triphosphate triphosphohydrolase SAMHD1 [K22544; EC 3.1.5.-]
* DNASE2B (104143002): deoxyribonuclease-2-beta [K01158; EC 3.1.22.1]

The pathway described above: Cytosolic DNA-sensing pathway - Struthio camelus australis (South African ostrich)
KEGG pathway scam04623
Class: Organismal Systems > Immune system
